L-serine biosynthesis in Mucilaginibacter psychrotolerans

Class: Amino-acid biosynthesis. Proteins placed by automatic annotation (unreviewed entries).

Sub-pathway: L-serine from 3-phospho-D-glycerate
Step 2 of 3: phosphoserine transaminase (EC 2.6.1.52). Genes: serC (E2R66_27375, A0A4Y8RXI3)
  O-phospho-L-serine + 2-oxoglutarate = 3-phosphooxypyruvate + L-glutamate [RHEA:14329]
  4-(phosphooxy)-L-threonine + 2-oxoglutarate = (R)-3-hydroxy-2-oxo-4-phosphooxybutanoate + L-glutamate [RHEA:16573]
